Cellular respiration > oxidative phosphorylation > cytochrome c > cytochrome c protein
Capsicum annuum, MapMan bin assignment (PLAZA 5.0)

Identifier: 2.4.4.1
Parent bin: Cellular respiration > oxidative phosphorylation > cytochrome c

Genes assigned to this bin (1):
- CAN.G855.34
